MapMan bin: Solute transport > carrier-mediated transport > plastidial iron permease (PIC1)
Species: Ananas comosus
Database: MapMan bin assignment (PLAZA 5.0)
Identifier: 24.2.24
Parent bin: Solute transport > carrier-mediated transport

Genes assigned to this bin (1):
- LOC109718812 (protein TIC 21, chloroplastic)
